Lysine degradation - Lacticaseibacillus casei 12A
KEGG pathway lcx00310
Organism: Lacticaseibacillus casei 12A (Prokaryotes > Bacteria > Bacilli > Lacticaseibacillus)
Derived from the reference map by orthology, which does not show that the pathway is active here.
Class: Metabolism > Amino acid metabolism

Reactions
- 5-Oxopentanoate <=> Glutarate. 5-Oxopentanoate + NAD+ + H2O <=> Glutarate + NADH + H+ (R02401, EC 1.2.1.20). Catalysed by succinate-semialdehyde dehydrogenase / glutarate-semialdehyde dehydrogenase: LCA12A_1798.
- Acetoacetyl-CoA => Acetyl-CoA. 2 Acetyl-CoA <=> CoA + Acetoacetyl-CoA (R00238, EC 2.3.1.9). Catalysed by acetyl-CoA C-acetyltransferase: LCA12A_0115.
- Enzyme N6-(dihydrolipoyl)lysine => Enzyme N6-(lipoyl)lysine. Enzyme N6-(dihydrolipoyl)lysine + NAD+ <=> Enzyme N6-(lipoyl)lysine + NADH + H+ (R07618, EC 1.8.1.4). Catalysed by dihydrolipoyl dehydrogenase: LCA12A_1510, LCA12A_1640.
